# A6KCT0
Organism: Rattus norvegicus (translated from human by orthology)
Identifier: A6KCT0

Regulation collected from pathway and interaction resources:
- Hnf1b (Hepatocyte nuclear factor 1-beta) acts on A6KCT0 [SPIKE; PMID 15961790]
- Hnf4a induces transcription of A6KCT0 [ENCODE-proximal, ExTRI, IntAct, PAZAR, DoRothEA confidence A; PMID 22155889]